L-isoleucine biosynthesis in Vibrio casei

Class: Amino-acid biosynthesis. Proteins placed by automatic annotation (unreviewed entries).

Sub-pathway: 2-oxobutanoate from L-threonine
Step 1 of 1: threonine ammonia-lyase (EC 4.3.1.19). Genes: ilvA (CIK83_00410, A0A368LK42)
  L-threonine = 2-oxobutanoate + NH4(+) [RHEA:22108]

Sub-pathway: L-isoleucine from 2-oxobutanoate
Step 1 of 4: acetolactate synthase (EC 2.2.1.6). Genes: CIK83_00430 (A0A368LJZ5), CIK83_01955 (A0A368LL03), CIK83_01960 (A0A368LL10)
  2 pyruvate + H(+) = (2S)-2-acetolactate + CO2 [RHEA:25249]
Step 2 of 4: ketol-acid reductoisomerase (NADP(+)) (EC 1.1.1.86); ketol-acid reductoisomerase [NAD(P)(+)] (EC 1.1.1.383). Genes: ilvC (CIK83_00845, A0A368LK59)
  (2R)-2,3-dihydroxy-3-methylbutanoate + NADP(+) = (2S)-2-acetolactate + NADPH + H(+) [RHEA:22068]
  (2R,3R)-2,3-dihydroxy-3-methylpentanoate + NADP(+) = (S)-2-ethyl-2-hydroxy-3-oxobutanoate + NADPH + H(+) [RHEA:13493]
Step 3 of 4: dihydroxy-acid dehydratase (EC 4.2.1.9). Genes: ilvD (CIK83_00415, A0A368LJX6)
  (2R,3R)-2,3-dihydroxy-3-methylpentanoate = (S)-3-methyl-2-oxopentanoate + H2O [RHEA:27694]
  (2R)-2,3-dihydroxy-3-methylbutanoate = 3-methyl-2-oxobutanoate + H2O [RHEA:24809]
Step 4 of 4: branched-chain-amino-acid transaminase (EC 2.6.1.42). Genes: ilvE (CIK83_00420, A0A368LJY5)
  L-leucine + 2-oxoglutarate = 4-methyl-2-oxopentanoate + L-glutamate [RHEA:18321]
  L-isoleucine + 2-oxoglutarate = (S)-3-methyl-2-oxopentanoate + L-glutamate [RHEA:24801]
  L-valine + 2-oxoglutarate = 3-methyl-2-oxobutanoate + L-glutamate [RHEA:24813]
